Pathway: Fanconi anemia pathway - Poecilia latipinna (sailfin molly)
KEGG pathway plai03460
Organism: Poecilia latipinna (sailfin molly) (Eukaryotes > Animals > Fishes > other Teleostei)
Projected from a reference pathway through KEGG orthologs, so not all of it need apply to this organism.
Class: Genetic Information Processing > Replication and repair

Interactions and regulation (reference wiring, genes placed by orthology)
  Key: -> activation, -| inhibition, => induced expression, =| repressed expression, --- binding, -+- dissociation, ..> indirect effect, -/- lost interaction, ... state change.
  atr phosphorylates fancm, fanca, fancg and fanci
  fancm --- faap24; cenps/cenpx
  faap24 --- telo2
  telo2 -> atr
  atr phosphorylates brca1
  the complex of usp1 + wdr48 -| fancl
  The complex of fancm + fancg + fancl + faap100 + fanca + ube2t + cenps/cenpx + fancc + faap24 + hes4/hes1/106956385 [HES1] + fance + fancf ubiquitinates fanci and fancd2
  fancd2 -> brca2; fan1
  brca2 -> rad51
  fan1 -> the complex of mlh1 + pms2
  the complex of blm + rmi1 + rmi2 + top3b/top3a --- fancm; rpa1 group (rpa1, rpa2, rpa3, 106952373 [RFA1], 106964619 [RFA2])
  brip1 --- the complex of palb2 + brca2
  brip1 -> the complex of mlh1 + pms2
  the complex of palb2 + brca2 -> rad51c

Genes
  rev3l (106953821): DNA polymerase zeta catalytic subunit [K02350; EC 2.7.7.7]
  top3b (106936498): DNA topoisomerase 3-beta-1 [K03165; EC 5.6.2.1]
  top3a (106961610): DNA topoisomerase 3-alpha [K03165; EC 5.6.2.1]
  polh (106947438): DNA polymerase eta isoform X1 [K03509; EC 2.7.7.7]
  poli (106952933): DNA polymerase iota [K03510; EC 2.7.7.7]
  polk (106953419): DNA polymerase kappa [K03511; EC 2.7.7.7]
  rev1 (106948798): DNA repair protein REV1 [K03515; EC 2.7.7.-]
  rad51 (106944858): DNA repair protein RAD51 homolog 1 [K04482]
  hes4 (106949469): transcription factor HES-4 isoform X1 [K06054]
  hes1 (106953914): transcription factor HES-1 [K06054]
  106956385: transcription factor HES-1-like [K06054]
  atr (106947759): serine/threonine-protein kinase ATR isoform X1 [K06640; EC 2.7.11.1]
  106952373: replication protein A 70 kDa DNA-binding subunit-like isoform X1 [K07466]
  rpa1 (106959299): replication protein A 70 kDa DNA-binding subunit [K07466]
  mlh1 (106952685): DNA mismatch repair protein MLH1 [K08734]
  brca2 (106950190): breast cancer type 2 susceptibility protein [K08775]
  mus81 (106956943): crossover junction endonuclease MUS81 [K08991; EC 3.1.22.-]
  slx4 (106945957): structure-specific endonuclease subunit SLX4 isoform X1 [K10484]
  brca1 (106948321): breast cancer type 1 susceptibility protein [K10605; EC 2.3.2.27]
  fancl (106962681): E3 ubiquitin-protein ligase FANCL isoform X1 [K10606; EC 2.3.2.27]
  rpa2 (106948825): replication factor A2 [K10739]
  106964619: replication factor A2 [K10739]
  rpa3 (106938448): replication factor A3 [K10740]
  ercc4 (106938930): DNA excision repair protein ERCC-4 [K10848; EC 3.1.-.-]
  ercc1 (106948025): DNA excision repair protein ERCC-1 [K10849]
  pms2 (106964442): DNA mismatch repair protein PMS2 [K10858]
  rad51c (106941619): RAD51-like protein 2 [K10870]
  fanca (106941368): fanconi anemia group A protein [K10888]
  fancc (106948665): fanconi anemia group C protein [K10890]
  fancd2 (106950444): fanconi anemia group D2 protein [K10891]
  fance (106960464): fanconi anemia group E protein [K10892]
  fancf (106947738): fanconi anemia group F protein [K10893]
  fancg (106944588): fanconi anemia group G protein [K10894]
  fanci (106945056): fanconi anemia group I protein [K10895]
  fancm (106962737): fanconi anemia group M protein [K10896]
  palb2 (106961975): partner and localizer of BRCA2 [K10897]
  faap24 (106943176): fanconi anemia-associated protein [K10898]
  blm (106946162): Bloom syndrome protein isoform X1 [K10901; EC 5.6.2.4]
  rmi1 (106960731): RecQ-mediated genome instability protein 1 [K10990]
  faap100 (106961701): fanconi anemia core complex 100 kDa subunit [K10993]
  telo2 (106947557): telomere length regulation protein [K11137]
  cenps (106936589): centromere protein S [K11511]
  usp1 (106949719): ubiquitin carboxyl-terminal hydrolase 1 isoform X1 [K11832; EC 3.4.19.12]
  ube2t (106946659): ubiquitin-conjugating enzyme E2 T-like [K13960; EC 2.3.2.23]
  slx1b (106956439): structure-specific endonuclease subunit SLX1 [K15078; EC 3.6.1.-]
  cenpx (106962782): centromere protein X [K15360]
  wdr48 (106934651): WD repeat-containing protein 48 [K15361]
  brip1 (106956999): Fanconi anemia group J protein [K15362; EC 5.6.2.3]
  fan1 (106958145): fanconi-associated nuclease 1 [K15363; EC 3.1.21.-, 3.1.4.1]
  rmi2 (106962175): RecQ-mediated genome instability protein 2 [K15365]
  poln (106944730): DNA polymerase nu isoform X1 [K16618; EC 2.7.7.7]
